A KEGG organism pathway
Organism: Kosakonia sp. MUSA4 (Prokaryotes > Bacteria > Enterobacteria > Kosakonia)
Derived from the reference map by orthology, which does not show that the pathway is active here.

## Reaction sequence 1
Step 1: D-Glucose 1-phosphate => ADP-glucose. ATP + D-Glucose 1-phosphate <=> Diphosphate + ADP-glucose (R00948, EC 2.7.7.27). Catalysed by glucose-1-phosphate adenylyltransferase: glgC (C0557_24525).
Step 2: ADP-glucose => Amylose. ADP-glucose + Amylose <=> ADP + Amylose (R02421, EC 2.4.1.21). Catalysed by starch synthase: C0557_24520.
Step 3: Amylose <=> Starch (R02110, EC 2.4.1.18). Catalysed by 1,4-alpha-glucan branching enzyme: C0557_24535.
Step 4: Starch => Maltodextrin. Starch + n H2O <=> (n+1) Maltodextrin (R11261, EC 3.2.1.68). Catalysed by isoamylase: glgX (C0557_11695).
Step 5: Maltodextrin <=> 1-alpha-D-[(1->4)-alpha-D-Glucosyl](n-1)-alpha-D-glucopyranoside (R01824, EC 5.4.99.15). Catalysed by (1->4)-alpha-D-glucan 1-alpha-D-glucosylmutase: treY (C0557_11690).
Step 6: 1-alpha-D-[(1->4)-alpha-D-Glucosyl](n-1)-alpha-D-glucopyranoside => alpha,alpha-Trehalose. 1-alpha-D-[(1->4)-alpha-D-Glucosyl](n-1)-alpha-D-glucopyranoside + H2O <=> alpha,alpha-Trehalose + Maltodextrin (R11256, EC 3.2.1.141). Catalysed by maltooligosyltrehalose trehalohydrolase: treZ (C0557_11685).

## Reaction sequence 2
Step 1: Starch => D-Glucose 1-phosphate. Starch + Orthophosphate <=> Amylose + D-Glucose 1-phosphate (R02111, EC 2.4.1.1). Catalysed by glycogen phosphorylase: C0557_24485, C0557_24515; 4-alpha-glucanotransferase: C0557_24480; glycogen debranching enzyme: C0557_24530.
Step 2: D-Glucose 1-phosphate <=> D-Glucose 6-phosphate (R08639, EC 5.4.2.2). Catalysed by phosphoglucomutase: C0557_07015.

## Further reactions
* D-Glucose 1-phosphate => UDP-glucose. UTP + D-Glucose 1-phosphate <=> Diphosphate + UDP-glucose (R00289, EC 2.7.7.9). Catalysed by UTP--glucose-1-phosphate uridylyltransferase: galU (C0557_13305), C0557_16450, galU (C0557_21165).
* D-Glucose => D-Glucose 6-phosphate. ATP + D-Glucose <=> ADP + D-Glucose 6-phosphate (R00299, EC 2.7.1.2). Catalysed by glucokinase: C0557_17870.
* alpha,alpha-Trehalose => D-Glucose. alpha,alpha-Trehalose + H2O <=> 2 D-Glucose (R00010, EC 3.2.1.28). Catalysed by alpha,alpha-trehalase: treA (C0557_14450), treF (C0557_25085).
* D-Glucose 6-phosphate <=> D-Fructose 6-phosphate (R00771, EC 5.3.1.9). Catalysed by glucose-6-phosphate isomerase: C0557_00095.
* UDP-glucose + D-Glucose 6-phosphate => alpha,alpha'-Trehalose 6-phosphate. UDP-glucose + alpha-D-Glucose 6-phosphate <=> UDP + alpha,alpha'-Trehalose 6-phosphate (R02737, EC 2.4.1.15). Catalysed by trehalose 6-phosphate synthase: C0557_11025, C0557_15085.
* alpha,alpha'-Trehalose 6-phosphate => D-Glucose + D-Glucose 6-phosphate. H2O + alpha,alpha'-Trehalose 6-phosphate <=> D-Glucose + D-Glucose 6-phosphate (R00837, EC 3.2.1.122, 3.2.1.93). Catalysed by trehalose-6-phosphate hydrolase: treC (C0557_01520); maltose-6'-phosphate glucosidase: C0557_18715, C0557_26080.
* alpha,alpha'-Trehalose 6-phosphate => alpha,alpha-Trehalose. alpha,alpha'-Trehalose 6-phosphate + H2O <=> alpha,alpha-Trehalose + Orthophosphate (R02778, EC 3.1.3.12). Catalysed by trehalose 6-phosphate phosphatase: C0557_15090.
* alpha,alpha-Trehalose => alpha,alpha'-Trehalose 6-phosphate. alpha,alpha-Trehalose + Protein N(pi)-phospho-L-histidine <=> alpha,alpha'-Trehalose 6-phosphate + Protein histidine (R02780, EC 2.7.1.201). Catalysed by sugar PTS system EIIA component: C0557_18295; trehalose PTS system EIIBC or EIIBCA component: C0557_01525.
* Cellobiose => D-Glucose. Cellobiose + H2O <=> 2 D-Glucose (R00306, EC 3.2.1.21). Catalysed by beta-glucosidase: C0557_16830.
* Cellobiose => 6-Phospho-beta-D-glucosyl-(1,4)-D-glucose. Protein N(pi)-phospho-L-histidine + Cellobiose <=> Protein histidine + 6-Phospho-beta-D-glucosyl-(1,4)-D-glucose (R11172, EC 2.7.1.205). Catalysed by cellobiose PTS system EIIA component: C0557_26000, C0557_27630; cellobiose PTS system EIIB component: C0557_09605, C0557_20345, C0557_25985, C0557_27635; cellobiose PTS system EIIC component: C0557_02525, C0557_07625, C0557_20350, C0557_21010, C0557_25990.
* 6-Phospho-beta-D-glucosyl-(1,4)-D-glucose => D-Glucose 6-phosphate + D-Glucose. 6-Phospho-beta-D-glucosyl-(1,4)-D-glucose + H2O <=> D-Glucose + D-Glucose 6-phosphate (R00839, EC 3.2.1.86). Catalysed by 6-phospho-beta-glucosidase: C0557_20360; 6-phospho-beta-glucosidase: C0557_07490, C0557_07495, C0557_07620, C0557_15780, C0557_16875, C0557_17560, C0557_20075, C0557_21005, C0557_21515, C0557_25995.
* Cellodextrin => Cellobiose + D-Glucose. Cellodextrin + (n-2) H2O <=> (n-2) D-Glucose + Cellobiose (R02887, EC 3.2.1.21). Catalysed by beta-glucosidase: C0557_16830.
* Starch <=> Dextrin + Maltose (R02112, EC 3.2.1.1). Catalysed by alpha-amylase: C0557_25460.
* Maltose => D-Glucose. Maltose + H2O <=> 2 D-Glucose (R00028, EC 3.2.1.20). Catalysed by alpha-glucosidase: C0557_04895, C0557_07650.
* Maltose => Maltose 6'-phosphate. Protein N(pi)-phospho-L-histidine + Maltose <=> Protein histidine + Maltose 6'-phosphate (R04111, EC 2.7.1.208). Catalysed by alpha-glucoside PTS system EIICB component: C0557_26085; sugar PTS system EIIA component: C0557_18295; maltose/glucose PTS system EIICB component: C0557_10720, C0557_18710.
* Maltose 6'-phosphate => D-Glucose + D-Glucose 6-phosphate. H2O + Maltose 6'-phosphate <=> D-Glucose + D-Glucose 6-phosphate (R00838, EC 3.2.1.122). Catalysed by maltose-6'-phosphate glucosidase: C0557_18715, C0557_26080.
* Maltose => D-Glucose + Amylose. Amylose + n D-Glucose <=> n Maltose (R05196, EC 2.4.1.25). Catalysed by 4-alpha-glucanotransferase: C0557_24480.
* Maltodextrin => Maltose. Maltodextrin + H2O <=> Maltose (R11262, EC 3.2.1.1). Catalysed by alpha-amylase: C0557_25460.
* Sucrose => D-Glucose + D-Fructose. Sucrose + H2O <=> D-Fructose + D-Glucose (R00801, EC 3.2.1.20, 3.2.1.26). Catalysed by alpha-glucosidase: C0557_04895, C0557_07650; beta-fructofuranosidase: C0557_19735.
* D-Fructose => D-Fructose 6-phosphate. ATP + D-Fructose <=> ADP + D-Fructose 6-phosphate (R00760, EC 2.7.1.4). Catalysed by fructokinase: C0557_04855, C0557_19720, C0557_19960.
* Sucrose => Sucrose 6-phosphate. Sucrose + Protein N(pi)-phospho-L-histidine <=> Sucrose 6-phosphate + Protein histidine (R00811, EC 2.7.1.211). Catalysed by sucrose PTS system EIIBCA or EIIBC component: C0557_19730.
* Sucrose 6-phosphate => D-Fructose + D-Glucose 6-phosphate. Sucrose 6-phosphate + H2O <=> D-Fructose + D-Glucose 6-phosphate (R03921, EC 3.2.1.26). Catalysed by beta-fructofuranosidase: C0557_19735.
* UDP-glucose => Cellulose. UDP-glucose + Cellulose <=> UDP + Cellulose (R02889, EC 2.4.1.12). Catalysed by cellulose synthase (UDP-forming): bcsA (C0557_21140), bcsA (C0557_25175), bcsA (C0557_25225).
* beta-D-Glucoside => D-Glucose. beta-D-Glucoside + H2O <=> D-Glucose + ROH (R03527, EC 3.2.1.21). Catalysed by beta-glucosidase: C0557_16830.

Name of this pathway: Starch and sucrose metabolism - Kosakonia sp. MUSA4
KEGG pathway kou00500
Class: Metabolism > Carbohydrate metabolism

## Modules complete in this genome
* Trehalose biosynthesis, D-glucose-1P => trehalose (M00565)
* Glycogen degradation, glycogen => glucose-6P (M00855)
* Glycogen biosynthesis, glucose-1P => glycogen/starch (M00854)
